Quorum sensing - Parasedimentitalea marina
KEGG pathway sedi02024
Organism: Parasedimentitalea marina (Prokaryotes > Bacteria > Alphaproteobacteria > Parasedimentitalea)
Genes are placed on KEGG's reference pathway by orthology. The organism may not use every step.
Class: Cellular Processes > Cellular community - prokaryotes

Interactions and regulation (reference wiring, genes placed by orthology)
  EBB79_02345 [raiI] is linked to EBB79_02340 [raiR] via N-Hexanoyl-L-homoserine lactone/N-Heptanoylhomoserine lactone/N-Octanoyl-L-homoserine lactone.
  EBB79_02340 [raiR] induces expression of EBB79_02345 [raiI].
  EBB79_15385 [crp] induces expression of EBB79_24500 [zur].

Genes
  EBB79_10115: RNA-binding protein Hfq [K03666]
  EBB79_09885: anthranilate synthase component I [K01657; EC 4.1.3.27]
  EBB79_14845: hypothetical protein [K01657; EC 4.1.3.27]
  EBB79_09870: aminodeoxychorismate/anthranilate synthase component II [K01658; EC 4.1.3.27]
  EBB79_10620: 3-deoxy-7-phosphoheptulonate synthase class II [K01626; EC 2.5.1.54]
  EBB79_02345: autoinducer synthase [K20249; EC 2.3.1.184]
  EBB79_02340: LuxR family transcriptional regulator [K25873]
  EBB79_11860: extracellular solute-binding protein [K02055]
  EBB79_21135: extracellular solute-binding protein [K02055]
  EBB79_22455: extracellular solute-binding protein [K02055]
  EBB79_22880: ABC transporter substrate-binding protein [K02055]
  EBB79_23765: extracellular solute-binding protein [K02055]
  EBB79_11870: ABC transporter permease [K02053]
  EBB79_21145: ABC transporter permease [K02053]
  EBB79_22445: ABC transporter permease [K02053]
  EBB79_22870: ABC transporter permease subunit [K02053]
  EBB79_23770: ABC transporter permease subunit [K02053]
  EBB79_11865: ABC transporter permease [K02054]
  EBB79_21140: ABC transporter permease [K02054]
  EBB79_22450: ABC transporter permease [K02054]
  EBB79_22875: iron ABC transporter permease [K02054]
  EBB79_23775: ABC transporter permease [K02054]
  EBB79_11875: ABC transporter ATP-binding protein [K02052]
  EBB79_21130: ABC transporter ATP-binding protein [K02052]
  EBB79_22460: ABC transporter ATP-binding protein [K02052]
  EBB79_23780: ABC transporter ATP-binding protein [K02052]
  EBB79_04755: ABC transporter substrate-binding protein [K01999]
  EBB79_07700: ABC transporter substrate-binding protein [K01999]
  EBB79_08735: branched-chain amino acid ABC transporter substrate-binding protein [K01999]
  EBB79_10635: branched-chain amino acid ABC transporter substrate-binding protein [K01999]
  EBB79_16770: branched-chain amino acid ABC transporter substrate-binding protein [K01999]
  EBB79_19135: ABC transporter permease [K01999]
  EBB79_22720: ABC transporter substrate-binding protein [K01999]
  EBB79_04750: branched-chain amino acid ABC transporter permease [K01997]
  EBB79_07695: branched-chain amino acid ABC transporter permease [K01997]
  EBB79_08730: branched-chain amino acid ABC transporter permease [K01997]
  EBB79_10650: branched-chain amino acid ABC transporter permease [K01997]
  EBB79_16795: branched-chain amino acid ABC transporter permease [K01997]
  EBB79_19145: branched-chain amino acid ABC transporter permease [K01997]
  EBB79_22725: branched-chain amino acid ABC transporter permease [K01997]
  EBB79_04745: branched-chain amino acid ABC transporter permease [K01998]
  EBB79_08725: branched-chain amino acid ABC transporter permease [K01998]
  EBB79_10655: branched-chain amino acid ABC transporter permease [K01998]
  EBB79_16790: branched-chain amino acid ABC transporter permease [K01998]
  EBB79_19140: branched-chain amino acid ABC transporter permease [K01998]
  EBB79_22730: branched-chain amino acid ABC transporter permease [K01998]
  EBB79_04740: ABC transporter ATP-binding protein [K01995]
  EBB79_07685: ABC transporter ATP-binding protein [K01995]
  EBB79_08720: ABC transporter ATP-binding protein [K01995]
  EBB79_10640: ABC transporter ATP-binding protein [K01995]
  EBB79_11240: ATP-binding cassette domain-containing protein [K01995]
  EBB79_16785: ABC transporter ATP-binding protein [K01995]
  EBB79_19150: ABC transporter ATP-binding protein [K01995]
  EBB79_22735: ABC transporter ATP-binding protein [K01995]
  EBB79_04735: ABC transporter ATP-binding protein [K01996]
  EBB79_07680: ABC transporter ATP-binding protein [K01996]
  EBB79_08715: ABC transporter ATP-binding protein [K01996]
  EBB79_10645: ABC transporter ATP-binding protein [K01996]
  EBB79_16780: ABC transporter ATP-binding protein [K01996]
  EBB79_19130: ABC transporter ATP-binding protein [K01996]
  EBB79_22740: ABC transporter ATP-binding protein [K01996]
  EBB79_12700: N-acyl homoserine lactonase family protein [K13075; EC 3.1.1.81]
  EBB79_16445: long-chain-fatty-acid--CoA ligase [K01897; EC 6.2.1.3]
  EBB79_16775: long-chain fatty acid--CoA ligase [K01897; EC 6.2.1.3]
  EBB79_19155: long-chain fatty acid--CoA ligase [K01897; EC 6.2.1.3]
  EBB79_15385: Crp/Fnr family transcriptional regulator [K10914]
  EBB79_24500: transcriptional repressor [K09823]
  ribA (EBB79_19555): GTP cyclohydrolase II [K01497; EC 3.5.4.25]
  ribD (EBB79_14670): bifunctional diaminohydroxyphosphoribosylaminopyrimidine deaminase/5-amino-6-(5-phosphoribosylamino)uracil reductase RibD [K11752; EC 3.5.4.26, 1.1.1.193]
  EBB79_13760: DMT family transporter [K09936]
  EBB79_19975: peptide ABC transporter substrate-binding protein [K15580]
  oppB (EBB79_19970): oligopeptide ABC transporter permease OppB [K15581]
  EBB79_19965: ABC transporter permease subunit [K15582]
  EBB79_19960: ABC transporter ATP-binding protein [K10823]
  EBB79_00090: ABC transporter substrate-binding protein [K02035]
  EBB79_02550: ABC transporter substrate-binding protein [K02035]
  EBB79_03220: ABC transporter substrate-binding protein [K02035]
  EBB79_06470: peptide ABC transporter substrate-binding protein [K02035]
  EBB79_10180: ABC transporter substrate-binding protein [K02035]
  EBB79_10830: ABC transporter substrate-binding protein [K02035]
  EBB79_11015: ABC transporter substrate-binding protein [K02035]
  EBB79_18860: ABC transporter substrate-binding protein [K02035]
  EBB79_20455: peptide ABC transporter substrate-binding protein [K02035]
  EBB79_00085: ABC transporter permease [K02033]
  EBB79_02545: ABC transporter permease [K02033]
  EBB79_03225: ABC transporter permease [K02033]
  EBB79_06465: ABC transporter permease [K02033]
  EBB79_10835: ABC transporter permease [K02033]
  EBB79_11020: ABC transporter permease [K02033]
  EBB79_18855: ABC transporter permease [K02033]
  EBB79_00080: ABC transporter permease [K02034]
  EBB79_02540: ABC transporter permease [K02034]
  EBB79_03230: ABC transporter permease [K02034]
  EBB79_06460: ABC transporter permease [K02034]
  EBB79_10840: ABC transporter permease [K02034]
  EBB79_11025: ABC transporter permease [K02034]
  EBB79_18850: ABC transporter permease [K02034]
  EBB79_00075: ABC transporter ATP-binding protein [K02031]
  EBB79_02555: ABC transporter ATP-binding protein [K02031]
  EBB79_03235: ABC transporter ATP-binding protein [K02031]
  EBB79_06475: ABC transporter ATP-binding protein [K02031]
  EBB79_10845: ABC transporter ATP-binding protein [K02031]
  EBB79_11030: ABC transporter ATP-binding protein [K02031]
  EBB79_18845: ABC transporter ATP-binding protein [K02031]
  EBB79_03240: ATP-binding cassette domain-containing protein [K02032]
  EBB79_22900: tagatose 1,6-diphosphate aldolase [K01635; EC 4.1.2.40]
  yidC (EBB79_01550): membrane protein insertase YidC [K03217]
  secE (EBB79_17955): preprotein translocase subunit SecE [K03073]
  secG (EBB79_15470): preprotein translocase subunit SecG [K03075]
  secY (EBB79_01420): preprotein translocase subunit SecY [K03076]
  yajC (EBB79_15240): preprotein translocase subunit YajC [K03210]
  secA (EBB79_20415): preprotein translocase subunit SecA [K03070; EC 7.4.2.8]
  ftsY (EBB79_15330): signal recognition particle-docking protein FtsY [K03110]
  secB (EBB79_20715): protein-export chaperone SecB [K03071]
  EBB79_00830: signal recognition particle protein [K03106; EC 3.6.5.4]
